Hexose metabolism in Nothocercus nigrocapillus

Class: Carbohydrate metabolism. Proteins placed by automatic annotation (unreviewed entries).

Member: hexokinase (EC 2.7.1.1); glucokinase (EC 2.7.1.2). Genes: Hk1 (NOTNIG_R10083, A0A851TE58), Hk2 (NOTNIG_R10371, A0A851TIH2)
  D-glucose + ATP = D-glucose 6-phosphate + ADP + H(+) [RHEA:17825]
  a D-hexose + ATP = a D-hexose 6-phosphate + ADP + H(+) [RHEA:22740]
  D-fructose + ATP = D-fructose 6-phosphate + ADP + H(+) [RHEA:16125]
Member: hexokinase (EC 2.7.1.1); glucokinase (EC 2.7.1.2). Genes: Hk3 (NOTNIG_R07944, A0A851TBH2), Gck (NOTNIG_R09833, A0A851TSF0)
  D-glucose + ATP = D-glucose 6-phosphate + ADP + H(+) [RHEA:17825]
  a D-hexose + ATP = a D-hexose 6-phosphate + ADP + H(+) [RHEA:22740]
  D-fructose + ATP = D-fructose 6-phosphate + ADP + H(+) [RHEA:16125]
  D-mannose + ATP = D-mannose 6-phosphate + ADP + H(+) [RHEA:11028]
